# Secondary metabolism > phenolics > flavonoid biosynthesis > chalcones > chalcone synthase activity > regulatory substrate adaptor of SCF ubiquitin ligase (KFB-CHS)

Organism: Glycine max
Source: MapMan bin assignment (PLAZA 5.0)

Genes assigned to this bin (4):
LOC100805691, LOC100814625, LOC100819427, LOC100799807

Identifier: 9.2.2.2.1.2
Parent bin: Secondary metabolism > phenolics > flavonoid biosynthesis > chalcones > chalcone synthase activity
